Organism: Hymenobacter swuensis DY53, genome GCF_000576555.1 (Bacteroidota); 11 of 11 orthologous groups of one pathway present.

- MurA, UDP-N-acetylglucosamine enolpyruvyl transferase (COG0766; EC 2.5.1.7): HSW_RS14000 (WP_044002442.1, 434 aa)
  phosphoenolpyruvate + UDP-N-acetyl-alpha-D-glucosamine = UDP-N-acetyl-3-O-(1-carboxyvinyl)-alpha-D-glucosamine + phosphate
- MurB, UDP-N-acetylmuramate dehydrogenase (COG0812; 1.3.1.98): HSW_RS10155 (WP_044001838.1, 342 aa)
  UDP-N-acetyl-alpha-D-muramate + NADP(+) = UDP-N-acetyl-3-O-(1-carboxyvinyl)-alpha-D-glucosamine + NADPH + H(+)
- MurC, UDP-N-acetylmuramate-alanine ligase (COG0773; EC 6.3.2.8): HSW_RS07220 (WP_071883078.1, 499 aa), HSW_RS09680 (WP_044001768.1, 461 aa)
  UDP-N-acetyl-alpha-D-muramate + L-alanine + ATP = UDP-N-acetyl-alpha-D-muramoyl-L-alanine + ADP + phosphate + H(+)
- MurD, UDP-N-acetylmuramoylalanine-D-glutamate ligase (COG0771; EC 6.3.2.9): HSW_RS07200 (WP_044001394.1, 461 aa)
  UDP-N-acetyl-alpha-D-muramoyl-L-alanine + D-glutamate + ATP = UDP-N-acetyl-alpha-D-muramoyl-L-alanyl-D-glutamate + ADP + phosphate + H(+)
- MurE, UDP-N-acetylmuramyl tripeptide synthase (COG0769; EC 6.3.2.13): HSW_RS07190 (WP_231501395.1, 482 aa), HSW_RS16185 (WP_044002780.1, 876 aa)
  UDP-N-acetyl-alpha-D-muramoyl-L-alanyl-D-glutamate + meso-2,6-diaminopimelate + ATP = UDP-N-acetyl-alpha-D-muramoyl-L-alanyl-gamma-D-glutamyl-meso-2,6-diaminopimelate + ADP + phosphate + H(+)
- MurF, UDP-N-acetylmuramyl pentapeptide synthase (COG0770; EC 6.3.2.10): HSW_RS03030 (WP_044000778.1, 833 aa), HSW_RS19705 (WP_044003427.1, 433 aa)
  UDP-N-acetyl-alpha-D-muramoyl-L-alanyl-gamma-D-glutamyl-L-lysine + D-alanyl-D-alanine + ATP = UDP-N-acetyl-alpha-D-muramoyl-L-alanyl-gamma-D-glutamyl-L-lysyl-D-alanyl-D-alanine + ADP + phosphate + H(+)
- Rfe, UDP-N-acetylmuramyl pentapeptide phosphotransferase/UDP-N-acetylglucosamine-1-phosphate transferase (COG0472; EC 2.7.8.13): HSW_RS02755 (WP_044000740.1, 355 aa), HSW_RS07195 (WP_044001393.1, 406 aa)
  UDP-N-acetyl-alpha-D-muramoyl-L-alanyl-gamma-D-glutamyl-L-lysyl-D-alanyl-D-alanine + di-trans,octa-cis-undecaprenyl phosphate = Mur2Ac(oyl-L-Ala-gamma-D-Glu-L-Lys-D-Ala-D-Ala)-di-trans,octa-cis-undecaprenyl diphosphate + UMP
- MurG, UDP-N-acetylglucosamine:LPS N-acetylglucosamine transferase (COG0707; EC 2.4.1.227): HSW_RS07215 (WP_044004251.1, 377 aa)
  Mur2Ac(oyl-L-Ala-gamma-D-Glu-L-Lys-D-Ala-D-Ala)-di-trans,octa-cis-undecaprenyl diphosphate + UDP-N-acetyl-alpha-D-glucosamine = beta-D-GlcNAc-(1->4)-Mur2Ac(oyl-L-Ala-gamma-D-Glu-L-Lys-D-Ala-D-Ala)-di-trans,octa-cis-undecaprenyl diphosphate + UDP + H(+)
- MurI, Glutamate racemase (COG0796; EC 5.1.1.3): HSW_RS07650 (WP_044001454.1, 278 aa)
  L-glutamate = D-glutamate
- DdlA, D-alanine-D-alanine ligase (COG1181; EC 6.3.2.4): HSW_RS15175 (WP_044002610.1, 923 aa), HSW_RS16185 (WP_044002780.1, 876 aa)
  2 D-alanine + ATP = D-alanyl-D-alanine + ADP + phosphate + H(+)
- Alr, Alanine racemase (COG0787; EC 5.1.1.1): HSW_RS03030 (WP_044000778.1, 833 aa)
  L-alanine = D-alanine

Pathway or system: Mureine biosynthesis.
